Organism: Sphingomonas melonis TY. Proteins placed by automatic annotation (unreviewed entries).

Sub-pathway: menaquinol from 1,4-dihydroxy-2-naphthoate
Step 2 of 2: demethylmenaquinone methyltransferase (EC 2.1.1.163); 2-methoxy-6-polyprenyl-1,4-benzoquinol methylase (EC 2.1.1.201). Genes: ubiE (AVM11_07030, A0A175Y2L3)
  a 2-demethylmenaquinol + S-adenosyl-L-methionine = a menaquinol + S-adenosyl-L-homocysteine + H(+) [RHEA:42640]
  a 2-methoxy-6-(all-trans-polyprenyl)benzene-1,4-diol + S-adenosyl-L-methionine = a 5-methoxy-2-methyl-3-(all-trans-polyprenyl)benzene-1,4-diol + S-adenosyl-L-homocysteine + H(+) [RHEA:28286]

Pathway: menaquinone biosynthesis (quinol/quinone metabolism) in Sphingomonas melonis TY.
